One subsystem of EMBL GEMs Actinomadura chibensis NBRC 106107, a genome-scale metabolic model of Actinomadura chibensis NBRC 106107: 7 reactions and 8 genes.
The model file names no subsystems; reactions are grouped by the subsystem or pathway that their identifiers have in BiGG, VMH, KEGG or MetaCyc, so a group may be only a fragment of its pathway.

1. Isocitrate lyase, EC 4.1.3.1
   Isocitrate -> Glyoxylate + Succinate  (cytosol)
   Genes: WP_067885833.1

2. Malic enzyme (NAD), EC 1.1.1.39
   L-Malate + NAD+ -> CO2 + NADH + Pyruvate  (cytosol)
   Genes: WP_067905504.1

3. Malic enzyme (NADP), EC 1.1.1.40
   L-Malate + NADP+ -> CO2 + NADPH + Pyruvate  (cytosol)
   Genes: WP_067903089.1 or WP_067905504.1

4. Inorganic diphosphatase, EC 3.6.1.1
   H2O + Diphosphate -> H+ + 2 Phosphate  (cytosol)
   Genes: WP_067888144.1 or WP_067896484.1 or WP_067902359.1

5. Inorganic triphosphatase, EC 3.6.1.25
   H2O + Inorganic triphosphate -> H+ + Phosphate + Diphosphate  (cytosol)
   Genes: WP_067896484.1

6. Phosphoenolpyruvate carboxylase, EC 4.1.1.31
   CO2 + H2O + Phosphoenolpyruvate -> H+ + Oxaloacetate + Phosphate  (cytosol)
   Genes: WP_067888621.1

7. Phosphoenolpyruvate carboxykinase, EC 4.1.1.49
   ATP + Oxaloacetate -> ADP + CO2 + Phosphoenolpyruvate  (cytosol)
   Genes: WP_083980317.1

Genes: WP_067885833.1, WP_067905504.1, WP_067903089.1, WP_067888144.1, WP_067896484.1, WP_067902359.1, WP_067888621.1, WP_083980317.1

Subsystem: Anaplerotic Reactions